MapMan bin: Cellular respiration > oxidative phosphorylation > alternative NAD(P)H dehydrogenase activities > type-II NAD(P)H dehydrogenase activities > NAD(P)H dehydrogenase (NDA)
Species: Solanum tuberosum
Database: MapMan bin assignment (PLAZA 5.0)
Identifier: 2.4.2.1.1
Parent bin: Cellular respiration > oxidative phosphorylation > alternative NAD(P)H dehydrogenase activities > type-II NAD(P)H dehydrogenase activities

Genes assigned to this bin (2):
- NDA1
- LOC102582385 (internal alternative NAD(P)H-ubiquinone oxidoreductase A1, mitochondrial-like)
